# Sulfur relay system - Deinococcus psychrotolerans
KEGG pathway dph04122
Organism: Deinococcus psychrotolerans (Prokaryotes > Bacteria > Deinococcota > Deinococcus)
Genes are placed on KEGG's reference pathway by orthology. The organism may not use every step.
Class: Genetic Information Processing > Folding, sorting and degradation

[Interactions and regulation (reference wiring, genes placed by orthology)]
EHF33_02605 [iscS] activates EHF33_09700 [TST]/EHF33_13325 [TST]/EHF33_15105 [TST].
moaD binds EHF33_08325 [moeB].
moaD activates moaD.
EHF33_02605 [iscS] activates EHF33_08325 [moeB].

[Genes]
mnmA (EHF33_00380): tRNA 2-thiouridine(34) synthase MnmA [K00566; EC 2.8.1.13]
EHF33_09700: sulfurtransferase [K01011; EC 2.8.1.1, 2.8.1.2]
EHF33_13325: sulfurtransferase [K01011; EC 2.8.1.1, 2.8.1.2]
EHF33_15105: sulfurtransferase [K01011; EC 2.8.1.1, 2.8.1.2]
moaC (EHF33_04010): cyclic pyranopterin monophosphate synthase MoaC [K03637; EC 4.6.1.17]
EHF33_05175: MogA\/MoaB family molybdenum cofactor biosynthesis protein [K03638; EC 2.7.7.75]
moaA (EHF33_01000): GTP 3',8-cyclase MoaA [K03639; EC 4.1.99.22]
EHF33_02605: cysteine desulfurase [K04487; EC 2.8.1.7]
EHF33_08325: HesA\/MoeB\/ThiF family protein [K21029; EC 2.7.7.80]
moaD (EHF33_10180): molybdopterin converting factor subunit 1 [K21142; EC 2.8.1.12]
